Chloroalkane and chloroalkene degradation - Actinomycetospora sp. NBC_00405
KEGG pathway acty00625
Organism: Actinomycetospora sp. NBC_00405 (Prokaryotes > Bacteria > Actinomycetota > Actinomycetospora)
The steps and any description are KEGG's general ones. This genome's genes are matched to them by orthology.
Class: Metabolism > Xenobiotics biodegradation and metabolism

Reactions
- Formaldehyde => Formate. Formaldehyde + NAD+ + H2O <=> Formate + NADH + H+ (R00604, EC 1.2.1.46). Catalysed by glutathione-independent formaldehyde dehydrogenase: fdhA (OG774_10160).
- Formaldehyde => Formate. 2 Formaldehyde + H2O <=> Formate + Methanol (R00614, EC 1.2.98.1). Catalysed by formaldehyde dismutase / methanol dehydrogenase: mdo (OG774_15480).
- 1,2-Dichloroethane => 2-Chloroethanol. 1,2-Dichloroethane + H2O <=> 2-Chloroethanol + Hydrochloric acid (R05284, EC 3.8.1.5). Catalysed by haloalkane dehalogenase: OG774_25315.
- 2-Chloroethanol => Chloroacetaldehyde. 2-Chloroethanol + 2 Ferricytochrome c <=> Chloroacetaldehyde + 2 Ferrocytochrome c + 2 H+ (R05285, EC 1.1.2.8). Catalysed by alcohol dehydrogenase (cytochrome c): OG774_10105.
- Chloroacetaldehyde => Chloroacetic acid. Chloroacetaldehyde + NAD+ + H2O <=> Chloroacetic acid + NADH + H+ (R05286, EC 1.2.1.3). Catalysed by aldehyde dehydrogenase (NAD+): OG774_00100, OG774_13815.
- Chloroacetic acid => Glycolate. Chloroacetic acid + H2O <=> Glycolate + Hydrochloric acid (R05287, EC 3.8.1.2, 3.8.1.3). Catalysed by 2-haloacid dehalogenase: OG774_05820, OG774_22810; haloacetate dehalogenase: OG774_23465.
- trans-1,3-Dichloropropene => trans-3-Chloro-2-propene-1-ol. trans-1,3-Dichloropropene + H2O <=> trans-3-Chloro-2-propene-1-ol + Hydrochloric acid (R05367, EC 3.8.1.5). Catalysed by haloalkane dehalogenase: OG774_25315.
- trans-3-Chloroallyl aldehyde => trans-3-Chloroacrylic acid. trans-3-Chloroallyl aldehyde + H2O <=> trans-3-Chloroacrylic acid + 2 H+ (R05237, EC 1.2.1.3). Catalysed by aldehyde dehydrogenase (NAD+): OG774_00100, OG774_13815.
- cis-1,3-Dichloropropene => cis-3-Chloro-2-propene-1-ol. cis-1,3-Dichloropropene + H2O <=> cis-3-Chloro-2-propene-1-ol + Hydrochloric acid (R05368, EC 3.8.1.5). Catalysed by haloalkane dehalogenase: OG774_25315.
- cis-3-Chloroallyl aldehyde => cis-3-Chloroacrylic acid. cis-3-Chloroallyl aldehyde + H2O <=> cis-3-Chloroacrylic acid + 2 H+ (R05238, EC 1.2.1.3). Catalysed by aldehyde dehydrogenase (NAD+): OG774_00100, OG774_13815.
